L-homocysteine biosynthesis in Parastrongyloides trichosuri

Class: Amino-acid biosynthesis. Proteins placed by automatic annotation (unreviewed entries).

Sub-pathway: L-homocysteine from S-adenosyl-L-homocysteine
Step 1 of 1: adenosylhomocysteinase (EC 3.13.2.1). Genes: A0A0N4ZG35, A0A0N4ZUK3
  S-adenosyl-L-homocysteine + H2O = L-homocysteine + adenosine [RHEA:21708]
